FMN biosynthesis in Streptomyces olivoverticillatus

Class: Cofactor biosynthesis. Proteins placed by automatic annotation (unreviewed entries).

Sub-pathway: FMN from riboflavin (ATP route)
Step 1 of 1: riboflavin kinase (EC 2.7.1.26); FAD synthase (EC 2.7.7.2). Genes: FHS39_005044 (A0A7W7LTB8)
  riboflavin + ATP = FMN + ADP + H(+) [RHEA:14357]
  FMN + ATP + H(+) = FAD + diphosphate [RHEA:17237]
